Organism: Rattus norvegicus (translated from human by orthology)

Regulation collected from pathway and interaction resources:
1. Tnfsf18 activates [this gene product] [CellChatDB, CellPhoneDB, CellTalkDB, DIP, DLRP, EMBRACE, Fantom5, Guide2Pharma, HINT, HPMR, HPRD, ICELLNET, IntAct, KEGG, Kirouac2010, Lit-BM-17, Ramilowski2015, STRING, UniProt, Wang, Wojtowicz2020, connectomeDB2020, iTALK, scConnect; PMID 10037686, 10074428, 18040044, 18378892, 33654081, 35256819, 11239407, 1]
2. Signalling regulators without a cited paper, each activates [this gene product]: Il2, Il2ra, Il2rb, Il2rg [Wang]
3. Foxp3 induces transcription of [this gene product] [ExTRI, GEREDB, NTNU.Curated; PMID 15343196, 17028180, 18832697, 20113470]
4. A0A8I5ZMQ8 represses transcription of [this gene product] [DoRothEA-A, ORegAnno, PAZAR, DoRothEA confidence A; PMID 20219941, 22951020]
5. A6JNT8 regulates transcription of [this gene product] [PAZAR; PMID 19505939]
6. Runx1 represses transcription of [this gene product] [Pavlidis2021; PMID 17377532]
7. Binding partners, no direction known: [this gene product] [DIP, HINT, Lit-BM-17; PMID 18378892, 10074428, 33654081, 35256819]; Traf1 [HPRD, InnateDB, Lit-BM-17, SPIKE; PMID 10037686, 15944293, 16713569]; Traf2 [HPRD, InnateDB, Lit-BM-17, SPIKE; PMID 10037686, 15944293, 16713569]; Traf3 [HPRD, InnateDB, Lit-BM-17; PMID 10037686, 15944293]

Target: A6IUV5
Identifier: A6IUV5